Oxidative phosphorylation in Sinorhizobium terangae

Class: Energy metabolism. Proteins placed by automatic annotation (unreviewed entries).

Member: cytochrome-c oxidase (EC 7.1.1.9). Genes: ctaD (GHK62_06065, A0A6N7L964), ccoN (GHK62_16030, A0A6N7LEM5), ctaD (GHK62_17460, A0A6N7LFC0), ctaD (GHK62_25370, A0A6N7LK06), ctaD (GHK62_28130, A0A6N7LL33)
  4 Fe(II)-[cytochrome c] + O2 + 8 H(+)(in) = 4 Fe(III)-[cytochrome c] + 2 H2O + 4 H(+)(out) [RHEA:11436]
Other members. Genes: ccoP (GHK62_16045, A0A6N7LH48)
